Carotenoid biosynthesis - Gloeocapsa sp. PCC 7428
KEGG pathway glp00906
Organism: Gloeocapsa sp. PCC 7428 (Prokaryotes > Bacteria > Cyanobacteriota > Gloeocapsa)
Derived from the reference map by orthology, which does not show that the pathway is active here.
Class: Metabolism > Metabolism of terpenoids and polyketides

Lycopene biosynthesis, geranylgeranyl-PP => lycopene (module M00097, complete in this genome):
(1) Geranylgeranyl diphosphate => Prephytoene diphosphate. 2 Geranylgeranyl diphosphate <=> Diphosphate + Prephytoene diphosphate (R02065, EC 2.5.1.32). Catalysed by 15-cis-phytoene synthase: Glo7428_1901.
(2) Prephytoene diphosphate => 15-cis-Phytoene. Prephytoene diphosphate <=> Diphosphate + 15-cis-Phytoene (R04218, EC 2.5.1.32). Catalysed by 15-cis-phytoene synthase: Glo7428_1901.
(3) 15-cis-Phytoene => 15,9'-dicis-Phytofluene. 15-cis-Phytoene + Plastoquinone <=> 15,9'-dicis-Phytofluene + Plastoquinol (R09653, EC 1.3.5.5). Catalysed by 15-cis-phytoene desaturase: Glo7428_1902.
(4) 15,9'-dicis-Phytofluene => 9,15,9'-tricis-zeta-Carotene. 15,9'-dicis-Phytofluene + Plastoquinone <=> 9,15,9'-tricis-zeta-Carotene + Plastoquinol (R09654, EC 1.3.5.5). Catalysed by 15-cis-phytoene desaturase: Glo7428_1902.
(5) 9,15,9'-tricis-zeta-Carotene => 9,9'-dicis-zeta-Carotene. Reaction R09655. No gene is listed for this step.
(6) 9,9'-dicis-zeta-Carotene => 7,9,9'-tricis-Neurosporene. Reaction R09656. No gene is listed for this step.
(7) 7,9,9'-tricis-Neurosporene => 7,9,7',9'-tetracis-Lycopene. Reaction R09658. No gene is listed for this step.
(8) 7,9,7',9'-tetracis-Lycopene => Lycopene. Reaction R07512. No gene is listed for this step.
(9) From the product of step 2: 15-cis-Phytoene => all-trans-Phytofluene. 15-cis-Phytoene + Acceptor <=> all-trans-Phytofluene + Reduced acceptor (R09692, EC 1.3.99.28, 1.3.99.29, 1.3.99.31). Catalysed by phytoene desaturase: Glo7428_1997.
(10) all-trans-Phytofluene => all-trans-zeta-Carotene. all-trans-Phytofluene + Acceptor <=> all-trans-zeta-Carotene + Reduced acceptor (R04787, EC 1.3.99.28, 1.3.99.29, 1.3.99.31). Catalysed by phytoene desaturase: Glo7428_1997.
(11) all-trans-zeta-Carotene => all-trans-Neurosporene. all-trans-zeta-Carotene + Reduced acceptor + Oxygen <=> all-trans-Neurosporene + 2 H2O + Acceptor (R04798, EC 1.3.99.26, 1.3.99.28, 1.3.99.31). Catalysed by phytoene desaturase: Glo7428_1997.
(12) all-trans-Neurosporene => Lycopene. all-trans-Neurosporene + Reduced acceptor + Oxygen <=> Lycopene + Acceptor + 2 H2O (R04800, EC 1.3.99.26, 1.3.99.31). Catalysed by phytoene desaturase: Glo7428_1997.

Zeaxanthin biosynthesis, lycopene => beta-carotene => zeaxanthin (module M01045, complete in this genome):
(1) Lycopene <=> gamma-Carotene (R05341, EC 5.5.1.19). Catalysed by lycopene cyclase CruA: Glo7428_2174; lycopene cyclase CruP: Glo7428_2231; lycopene beta-cyclase: Glo7428_3267.
(2) gamma-Carotene <=> beta-Carotene (R03824, EC 5.5.1.19). Catalysed by lycopene cyclase CruA: Glo7428_2174; lycopene cyclase CruP: Glo7428_2231; lycopene beta-cyclase: Glo7428_3267.
(3) beta-Carotene => beta-Cryptoxanthin. beta-Carotene + 2 Reduced ferredoxin + H+ + Oxygen <=> beta-Cryptoxanthin + 2 Oxidized ferredoxin + H2O (R07558, EC 1.14.13.-). Catalysed by beta-carotene hydroxylase: Glo7428_0561.
(4) beta-Cryptoxanthin => Zeaxanthin. beta-Cryptoxanthin + 2 Reduced ferredoxin + H+ + Oxygen <=> Zeaxanthin + 2 Oxidized ferredoxin + H2O (R07559, EC 1.14.13.-). Catalysed by beta-carotene hydroxylase: Glo7428_0561.

Further reactions:
beta-Carotene => Echinenone. beta-Carotene + 2 Reduced acceptor + 2 Oxygen <=> Echinenone + 2 Acceptor + 3 H2O (R05345, EC 1.14.99.63). Catalysed by beta-carotene/zeaxanthin 4-ketolase: Glo7428_2965, Glo7428_3135.
Echinenone => Canthaxanthin. Echinenone + 2 Reduced acceptor + 2 Oxygen <=> Canthaxanthin + 2 Acceptor + 3 H2O (R07563, EC 1.14.99.63). Catalysed by beta-carotene/zeaxanthin 4-ketolase: Glo7428_2965, Glo7428_3135.
Prephytoene diphosphate => 15-cis-Phytoene. Prephytoene diphosphate <=> all-trans-Phytoene + Diphosphate (R07270, EC 2.5.1.32). Catalysed by 15-cis-phytoene synthase: Glo7428_1901.
(2'S)-Deoxymyxol 2'-alpha-L-fucoside <=> (3R,2'S)-Myxol 2'-alpha-L-fucoside (R07556, EC 1.14.13.-). Catalysed by beta-carotene hydroxylase: Glo7428_0561.
(3R,2'S)-Myxol 2'-alpha-L-fucoside => (3S,2'S)-4-Ketomyxol 2'-alpha-L-fucoside. (3R,2'S)-Myxol 2'-alpha-L-fucoside + 2 Reduced acceptor + 2 Oxygen <=> (3S,2'S)-4-Ketomyxol 2'-alpha-L-fucoside + 2 Acceptor + 3 H2O (R07557, EC 1.14.99.64). Catalysed by beta-carotene/zeaxanthin 4-ketolase: Glo7428_2965, Glo7428_3135.
(2'S)-Deoxymyxol 2'-(2,4-di-O-methyl-alpha-L-fucoside) <=> (3R,2'S)-Myxol 2'-(2,4-di-O-methyl-alpha-L-fucoside) (R07554, EC 1.14.13.-). Catalysed by beta-carotene hydroxylase: Glo7428_0561.
beta-Carotene <=> Echinenone (R12179). Catalysed by beta-carotene ketolase (CrtO type): Glo7428_3000, Glo7428_4027.
Echinenone => 3'-Hydroxyechinenone. Echinenone + 2 Reduced ferredoxin + H+ + Oxygen <=> 3'-Hydroxyechinenone + 2 Oxidized ferredoxin + H2O (R07561, EC 1.14.13.-). Catalysed by beta-carotene hydroxylase: Glo7428_0561.
3'-Hydroxyechinenone => Phoenicoxanthin. 3'-Hydroxyechinenone + 2 Reduced acceptor + 2 Oxygen <=> Phoenicoxanthin + 2 Acceptor + 3 H2O (R07566, EC 1.14.99.64). Catalysed by beta-carotene/zeaxanthin 4-ketolase: Glo7428_2965, Glo7428_3135.
Adonixanthin => Astaxanthin. Adonixanthin + 2 Reduced acceptor + 2 Oxygen <=> Astaxanthin + 2 Acceptor + 3 H2O (R07573, EC 1.14.99.64). Catalysed by beta-carotene/zeaxanthin 4-ketolase: Glo7428_2965, Glo7428_3135.
3-Hydroxyechinenone => Phoenicoxanthin. 3-Hydroxyechinenone + 2 Reduced acceptor + 2 Oxygen <=> Phoenicoxanthin + 2 Acceptor + 3 H2O (R07567, EC 1.14.99.63). Catalysed by beta-carotene/zeaxanthin 4-ketolase: Glo7428_2965, Glo7428_3135.
Echinenone <=> Canthaxanthin (R12180). Catalysed by beta-carotene ketolase (CrtO type): Glo7428_3000, Glo7428_4027.
Zeaxanthin => Adonixanthin. Zeaxanthin + 2 Reduced acceptor + 2 Oxygen <=> Adonixanthin + 2 Acceptor + 3 H2O (R07571, EC 1.14.99.64). Catalysed by beta-carotene/zeaxanthin 4-ketolase: Glo7428_2965, Glo7428_3135.
Zeaxanthin => Zeaxanthin diglucoside. Zeaxanthin + 2 UDP-glucose <=> Zeaxanthin diglucoside + 2 UDP (R07574, EC 2.4.1.276). Catalysed by zeaxanthin glucosyltransferase: Glo7428_2964, Glo7428_4223, Glo7428_4976.
beta-Cryptoxanthin => 3'-Hydroxyechinenone. beta-Cryptoxanthin + 2 Reduced acceptor + 2 Oxygen <=> 3'-Hydroxyechinenone + 2 Acceptor + 3 H2O (R07564, EC 1.14.99.63). Catalysed by beta-carotene/zeaxanthin 4-ketolase: Glo7428_2965, Glo7428_3135.
beta-Cryptoxanthin => 3-Hydroxyechinenone. beta-Cryptoxanthin + 2 Reduced acceptor + 2 Oxygen <=> 3-Hydroxyechinenone + 2 Acceptor + 3 H2O (R07565, EC 1.14.99.64). Catalysed by beta-carotene/zeaxanthin 4-ketolase: Glo7428_2965, Glo7428_3135.

Compounds on the reference map, across all species:
Geranylgeranyl diphosphate; trans,trans-Farnesyl diphosphate; beta-Carotene; Prephytoene diphosphate; Presqualene diphosphate; all-trans-Phytoene; all-trans-Phytofluene; 15-cis-Phytoene; all-trans-zeta-Carotene; all-trans-Neurosporene; Lycopene; alpha-Carotene; beta-Zeacarotene; gamma-Carotene; Abscisate; Zeaxanthin; Antheraxanthin; Astaxanthin; Canthaxanthin; Capsanthin; Capsorubin; delta-Carotene; Zeinoxanthin; beta-Cryptoxanthin; Echinenone; Lutein; Neoxanthin; Neurosporaxanthin; Torulene; Violaxanthin; Strigol; Phaseic acid; 9'-cis-Neoxanthin; 9-cis-Violaxanthin; Xanthoxin; Xanthoxic acid; Abscisic aldehyde; Abscisic alcohol; 8'-Hydroxyabscisate; 9,9'-dicis-zeta-Carotene; 7,9,7',9'-tetracis-Lycopene; 1'-Hydroxy-gamma-carotene; 1'-Hydroxytorulene; 1'-Hydroxy-gamma-carotene glucoside; 1'-Hydroxy-gamma-carotene glucoside ester; 3,4-Dehydrolycopene; 3,4-Dehydrorhodopin; Anhydrorhodovibrin; Rhodovibrin; Hydroxyspirilloxanthin; Spirilloxanthin; 2-Ketospirilloxanthin; 2,2'-Diketospirilloxanthin; 3,4-Dihydroanhydrorhodovibrin; 3',4'-Dihydrorhodovibrin; 3,4,3',4'-Tetrahydrospirilloxanthin; Chloroxanthin; 3,4-Dihydrospheroidene; Demethylspheroidene; Spheroidene; Hydroxyspheroidene; Spheroidenone; Hydroxyspheroidenone; Chlorobactene; Hydroxychlorobactene; Hydroxychlorobactene glucoside; Hydroxychlorobactene glucoside ester; (2'S)-Deoxymyxol 2'-(2,4-di-O-methyl-alpha-L-fucoside); (3R,2'S)-Myxol 2'-(2,4-di-O-methyl-alpha-L-fucoside); (2'S)-Deoxymyxol 2'-alpha-L-fucoside; (3R,2'S)-Myxol 2'-alpha-L-fucoside; (3S,2'S)-4-Ketomyxol 2'-alpha-L-fucoside; Isorenieratene; 3'-Hydroxyechinenone; 3-Hydroxyechinenone; Phoenicoxanthin; Adonixanthin; Zeaxanthin diglucoside; Abscisic acid glucose ester; Dihydrophaseic acid; alpha-Cryptoxanthin; Thermocryptoxanthin; Thermozeaxanthin; Thermobiszeaxanthin; 4,4'-Diapophytoene; 4,4'-Diaponeurosporene; 4,4'-Diaponeurosporenic acid; Glucosyl-4,4'-diaponeurosporenoate; Staphyloxanthin; Rhodopinal; Rhodopinal glucoside; (2S,2'S)-Oscillol; (2S,2'S)-Oscillol 2,2'-di(alpha-L-fucoside); epsilon-Carotene; R.g.-Keto I; R.g.-Keto III; Thiothece-474; Okenone; Caloxanthin; Nostoxanthin; 7,8-Dihydro-beta-carotene; beta-Isorenieratene; Astaxanthin diester; Strigolactone ABC-rings; 5-Deoxystrigol; 7,9,9'-tricis-Neurosporene; 9,15,9'-tricis-zeta-Carotene; 15,9'-dicis-Phytofluene; 1-Hydroxy-1,2-dihydrolycopene; 4,4'-Diapolycopene; 4,4'-Diapolycopenedial; 4'-Apo-beta,psi-caroten-4'-al; 9-cis-beta-Carotene; 9-cis-10'-Apo-beta-carotenal; Carlactone

Modules complete in this genome:
Lycopene biosynthesis, geranylgeranyl-PP => lycopene (M00097)
Zeaxanthin biosynthesis, lycopene => beta-carotene => zeaxanthin (M01045)
